A KEGG organism pathway
Organism: Phalaenopsis equestris (Eukaryotes > Plants > Monocots > Orchid family)
The steps and any description are KEGG's general ones. This genome's genes are matched to them by orthology.

Genes
  rrn16 (12079642): 16S ribosomal RNA [K26195]
  rrn16 (12079709): 16S ribosomal RNA [K26195]
  rrn23 (12079706): 23S ribosomal RNA [K26196]
  rrn23 (12079713): 23S ribosomal RNA [K26196]
  rrn5 (12079710): 5S ribosomal RNA [K28351]
  rrn5 (12079712): 5S ribosomal RNA [K28351]
  rrn4.5 (12079618): 4.5S ribosomal RNA [K01984]
  rrn4.5 (12079685): 4.5S ribosomal RNA [K01984]
  110020522: LOW QUALITY PROTEIN: 40S ribosomal protein SA-like [K02998]
  110033411: LOW QUALITY PROTEIN: 40S ribosomal protein SA-like [K02998]
  110032112: 40S ribosomal protein S2-3-like [K02981]
  110020006: 40S ribosomal protein S3-3-like [K02985]
  110023171: 40S ribosomal protein S3-3-like [K02985]
  110021532: 40S ribosomal protein S3a-2 [K02984]
  110027230: 40S ribosomal protein S3a-2-like [K02984]
  110035103: 40S ribosomal protein S3a-like [K02984]
  110030967: 40S ribosomal protein S4-like [K02987]
  110033730: 40S ribosomal protein S4 [K02987]
  110020898: 40S ribosomal protein S5-like isoform X1 [K02989]
  110030270: 40S ribosomal protein S5 [K02989]
  110025987: 40S ribosomal protein S6-like [K02991]
  110028971: 40S ribosomal protein S6-like [K02991]
  110033562: 40S ribosomal protein S6 [K02991]
  110023259: 40S ribosomal protein S7 [K02993]
  110028480: 40S ribosomal protein S7-like [K02993]
  110018501: 40S ribosomal protein S8 [K02995]
  110019072: 40S ribosomal protein S8 [K02995]
  110027753: 40S ribosomal protein S8-like [K02995]
  110036691: 40S ribosomal protein S8-like [K02995]
  110028981: 40S ribosomal protein S9-2-like [K02997]
  110030185: 40S ribosomal protein S9-2 [K02997]
  110027946: 40S ribosomal protein S10-1-like [K02947]
  110036528: 40S ribosomal protein S10-1-like [K02947]
  110024052: 40S ribosomal protein S11 [K02949]
  110021893: 40S ribosomal protein S12 isoform X1 [K02951]
  110033764: 40S ribosomal protein S12-like [K02951]
  110019742: 40S ribosomal protein S13-like [K02953]
  110019755: 40S ribosomal protein S13 isoform X1 [K02953]
  110025854: 40S ribosomal protein S13-like [K02953]
  110024897: 40S ribosomal protein S14 [K02955]
  110025283: 40S ribosomal protein S14-like [K02955]
  110021725: 40S ribosomal protein S15 [K02958]
  110025903: 40S ribosomal protein S15-like [K02958]
  110034946: 40S ribosomal protein S15a-like [K02957]
  110036526: 40S ribosomal protein S15a-5-like isoform X1 [K02957]
  110038307: 40S ribosomal protein S15a-like [K02957]
  110039352: 40S ribosomal protein S15a [K02957]
  110023422: 40S ribosomal protein S16 [K02960]
  110029325: 40S ribosomal protein S16-like [K02960]
  110034287: 40S ribosomal protein S17-3-like [K02962]
  110030519: 40S ribosomal protein S18-like [K02964]
  110030707: 40S ribosomal protein S18 [K02964]
  110032380: 40S ribosomal protein S18 [K02964]
  110036744: 40S ribosomal protein S18-like [K02964]
  110021723: LOW QUALITY PROTEIN: 40S ribosomal protein S19-1-like [K02966]
  110039193: 40S ribosomal protein S19-1-like [K02966]
  110020140: 40S ribosomal protein S20-2-like [K02969]
  110032611: 40S ribosomal protein S20-2 [K02969]
  110023411: 40S ribosomal protein S21 [K02971]
  110030462: 40S ribosomal protein S23 [K02973]
  110034034: 40S ribosomal protein S24-1 [K02974]
  110018787: 40S ribosomal protein S25-4-like [K02975]
  110036565: 40S ribosomal protein S25 [K02975]
  110035854: 40S ribosomal protein S26-1-like [K02976]
  110039128: 40S ribosomal protein S26-2-like [K02976]
  110029291: 40S ribosomal protein S27-2-like [K02978]
  110033456: 40S ribosomal protein S27-2 [K02978]
  110030054: ubiquitin-40S ribosomal protein S27a-like [K02977]
  110030329: ubiquitin-40S ribosomal protein S27a [K02977]
  110022635: 40S ribosomal protein S28 [K02979]
  110031685: 40S ribosomal protein S29 [K02980]
  110019444: 40S ribosomal protein S30 [K02983]
  110024454: 40S ribosomal protein S30-like [K02983]
  110034943: 40S ribosomal protein S30 [K02983]
  110038927: guanine nucleotide-binding protein subunit beta-like protein A [K14753]
  110026508: 30S ribosomal protein S1, chloroplastic-like [K02945]
  110035320: 30S ribosomal protein S1, chloroplastic-like [K02945]
  110038021: uncharacterized protein LOC110038021 [K02945]
  110031044: ribosomal protein S2, mitochondrial [K02967]
  rps2 (12079630): ribosomal protein S2 [K02967]
  rps3 (12079612): ribosomal protein S3 [K02982]
  110031043: LOW QUALITY PROTEIN: uncharacterized protein LOC110031043 [K02986]
  rps4 (12079635): ribosomal protein S4 [K02986]
  110019736: uncharacterized protein LOC110019736 [K02988]
  110024707: 30S ribosomal protein S5, chloroplastic [K02988]
  110022609: uncharacterized protein LOC110022609 [K02990]
  110025521: 30S ribosomal protein S6 alpha, chloroplastic [K02990]
  110036396: uncharacterized protein LOC110036396 [K02992]
  rps7 (12079656): ribosomal protein S7 [K02992]
  rps7 (12079694): ribosomal protein S7 [K02992]
  rps8 (12079633): ribosomal protein S8 [K02994]
  110022225: 30S ribosomal protein S9, chloroplastic [K02996]
  110027594: uncharacterized protein LOC110027594 [K02996]
  110024504: cyanelle 30S ribosomal protein S10 isoform X1 [K02946]
  110034153: uncharacterized protein LOC110034153 [K02946]
  110018652: probable ribosomal protein S11, mitochondrial [K02948]
  rps11 (12079607): ribosomal protein S11 [K02948]
  rps12 (12079614): ribosomal protein S12 [K02950]
  rps12 (12079719): ribosomal protein S12 [K02950]
  110023889: 30S ribosomal protein S13, chloroplastic [K02952]
  110035908: uncharacterized protein LOC110035908 [K02954]
  rps14 (12079675): ribosomal protein S14 [K02954]
  rps15 (12079690): ribosomal protein S15 [K02956]
  110019204: 30S ribosomal protein S16-2, chloroplastic/mitochondrial [K02959]
  rps16 (12079717): ribosomal protein S16 [K02959]
  110019725: 30S ribosomal protein S17, chloroplastic [K02961]
  110023137: uncharacterized protein LOC110023137 [K02961]
  rps18 (12079626): ribosomal protein S18 [K02963]
  rps19 (12079650): ribosomal protein S19 [K02965]
  rps19 (12079660): ribosomal protein S19 [K02965]
  110033062: 30S ribosomal protein S20, chloroplastic-like [K02968]
  110036743: uncharacterized protein LOC110036743 [K02970]
  110027698: uncharacterized protein LOC110027698 [K17402]
  110028855: 28S ribosomal protein S29, mitochondrial [K17408]
  110022210: uncharacterized protein LOC110022210 [K17411]
  110034429: uncharacterized protein LOC110034429 [K17411]
  110033084: uncharacterized protein LOC110033084 [K17413]
  110036657: uncharacterized protein LOC110036657 [K17413]
  110025288: uncharacterized protein LOC110025288 [K27351]
  110030045: 30S ribosomal protein 2, chloroplastic isoform X1 [K28431]
  110027520: 30S ribosomal protein 3, chloroplastic [K19032]
  110034687: 30S ribosomal protein S31, chloroplastic [K19033]
  110038053: 30S ribosomal protein S31, mitochondrial [K19033]
  110025602: 60S ribosomal protein L3 [K02925]
  110030615: 60S ribosomal protein L3-like [K02925]
  110022535: 60S ribosomal protein L4-1-like [K02930]
  110029781: 60S ribosomal protein L5-like [K02932]
  110038393: 60S ribosomal protein L6-3-like [K02934]
  110024610: 60S ribosomal protein L7-4-like [K02937]
  110032981: 60S ribosomal protein L7-2-like [K02937]
  110036274: 60S ribosomal protein L7-2 [K02937]
  110029170: 60S ribosomal protein L7a-1-like [K02936]
  110032758: 60S ribosomal protein L7a-1 [K02936]
  110018496: LOW QUALITY PROTEIN: 60S ribosomal protein L8-like [K02938]
  110022675: 60S ribosomal protein L8 [K02938]
  110020247: 60S ribosomal protein L9-like [K02940]
  110024199: 60S ribosomal protein L9-like [K02940]
  110033585: 60S ribosomal protein L9-like [K02940]
  110039050: 60S ribosomal protein L9-like [K02940]
  110039477: 60S ribosomal protein L9 [K02940]
  110019371: 60S ribosomal protein L10 [K02866]
  110035572: 60S ribosomal protein L10-like [K02866]
  110017821: 60S ribosomal protein L10a [K02865]
  110022990: 60S ribosomal protein L10a-like [K02865]
  110031386: 60S ribosomal protein L11 [K02868]
  110018556: 60S ribosomal protein L12-2-like [K02870]
  110023958: 60S ribosomal protein L12 [K02870]
  110023959: 60S ribosomal protein L12 [K02870]
  110020366: 60S ribosomal protein L13-1-like [K02873]
  110031084: 60S ribosomal protein L13-1-like [K02873]
  110032673: 60S ribosomal protein L13-1 [K02873]
  110036781: 60S ribosomal protein L13-1-like [K02873]
  110031983: 60S ribosomal protein L13a-2 [K02872]
  110022098: probable 60S ribosomal protein L14 [K02875]
  110027687: probable 60S ribosomal protein L14 [K02875]
  110036243: 60S ribosomal protein L14-2-like [K02875]
  110027666: 60S ribosomal protein L15-1 [K02877]
  110024815: 60S ribosomal protein L17 [K02880]
  110031170: LOW QUALITY PROTEIN: 60S ribosomal protein L17-like [K02880]
  110021069: 60S ribosomal protein L18-2 [K02883]
  110030714: 60S ribosomal protein L18-2-like [K02883]
  110034288: 60S ribosomal protein L18-2-like [K02883]
  110034318: 60S ribosomal protein L18-2-like [K02883]
  110030625: 60S ribosomal protein L18a-like protein [K02882]
  110031385: 60S ribosomal protein L18a-2-like [K02882]
  110033635: 60S ribosomal protein L18a-2 [K02882]
  110028351: 60S ribosomal protein L19-3-like [K02885]
  110030957: 60S ribosomal protein L19-3-like [K02885]
  110021126: 60S ribosomal protein L21-1 [K02889]
  110023781: 60S ribosomal protein L21-1-like [K02889]
  110034191: 60S ribosomal protein L21-1-like [K02889]
  110022140: 60S ribosomal protein L22-3-like [K02891]
  110026735: 60S ribosomal protein L22-3-like [K02891]
  110017956: 60S ribosomal protein L23 isoform X1 [K02894]
  110033911: 60S ribosomal protein L23 [K02894]
  110023155: LOW QUALITY PROTEIN: 60S ribosomal protein L23A-like [K02893]
  110030916: 60S ribosomal protein L23A [K02893]
  110021995: LOW QUALITY PROTEIN: probable ribosome biogenesis protein RLP24 [K02896]
  110023721: 60S ribosomal protein L24-like [K02896]
  110037736: 60S ribosomal protein L24-like [K02896]
  110038086: 60S ribosomal protein L24 [K02896]
  110038993: 60S ribosomal protein L24-like [K02896]
  110018993: 60S ribosomal protein L26-2-like [K02898]
  110033573: 60S ribosomal protein L26-1-like [K02898]
  110035687: 60S ribosomal protein L26-2-like [K02898]
  110019016: 60S ribosomal protein L27-3-like [K02901]
  110020952: 60S ribosomal protein L27-3-like [K02901]
  110020960: 60S ribosomal protein L27-2-like [K02901]
  110031202: 60S ribosomal protein L27-like [K02901]
  110034213: 60S ribosomal protein L27-3 [K02901]
  110026027: 60S ribosomal protein L27a-3 [K02900]
  110036475: 60S ribosomal protein L27a-3-like [K02900]
  110038123: 60S ribosomal protein L27a-3-like [K02900]
  110028537: 60S ribosomal protein L28-2-like [K02903]
  110027085: 60S ribosomal protein L29-1-like [K02905]
  110027086: 60S ribosomal protein L29-1-like [K02905]
  110028804: 60S ribosomal protein L29-1-like [K02905]
  110027300: 60S ribosomal protein L30 [K02908]
  110028015: 60S ribosomal protein L30-like [K02908]
  110038748: 60S ribosomal protein L30-like [K02908]
  110030320: 60S ribosomal protein L31 [K02910]
  110033270: 60S ribosomal protein L31-like [K02910]
  110030874: 60S ribosomal protein L32-1 [K02912]
  110030883: 60S ribosomal protein L32-1 [K02912]
  110019485: 60S ribosomal protein L34 [K02915]
  110021350: 60S ribosomal protein L34 [K02915]
  110026491: 60S ribosomal protein L35 [K02918]
  110028091: 60S ribosomal protein L35-like [K02918]
  110025659: 60S ribosomal protein L35a-3 [K02917]
  110024866: 60S ribosomal protein L36-3-like [K02920]
  110028092: 60S ribosomal protein L36-3 [K02920]
  110019681: 60S ribosomal protein L37-3-like [K02922]
  110033893: 60S ribosomal protein L37-1-like [K02922]
  110035397: 60S ribosomal protein L37-3-like [K02922]
  110020776: 60S ribosomal protein L37a [K02921]
  110039451: 60S ribosomal protein L37a [K02921]
  110033756: 60S ribosomal protein L38 [K02923]
  110035576: 60S ribosomal protein L38-like [K02923]
  110037371: 60S ribosomal protein L38-like [K02923]
  110023495: 60S ribosomal protein L39-like [K02924]
  110024038: 60S ribosomal protein L39 [K02924]
  110033085: 60S ribosomal protein L39-like [K02924]
  110019096: ubiquitin-60S ribosomal protein L40-like [K02927]
  110022456: ubiquitin-60S ribosomal protein L40 [K02927]
  110023463: 60S ribosomal protein L44 [K02929]
  110027108: 60S ribosomal protein L36a-like [K02929]
  110036143: 60S ribosomal protein L36a [K02929]
  110035360: 60S acidic ribosomal protein P0-like [K02941]
  110036227: 60S acidic ribosomal protein P1-like [K02942]
  110036229: 60S acidic ribosomal protein P1-like [K02942]
  110037936: 60S acidic ribosomal protein P1-like [K02942]
  110037938: 60S acidic ribosomal protein P1-like isoform X1 [K02942]
  110019748: 60S acidic ribosomal protein P2A-like [K02943]
  110031326: 60S acidic ribosomal protein P2-2-like [K02943]
  110033022: 60S acidic ribosomal protein P2A-like [K02943]
  110036504: 60S acidic ribosomal protein P3-like [K28397]
  110032389: 50S ribosomal protein L1, chloroplastic [K02863]
  rpl2 (12079608): ribosomal protein L2 [K02886]
  rpl2 (12079664): ribosomal protein L2 [K02886]
  110026994: 50S ribosomal protein L3, chloroplastic [K02906]
  110029735: 50S ribosomal protein L3-2, chloroplastic [K02906]
  110029828: uncharacterized protein LOC110029828 [K02926]
  110039198: LOW QUALITY PROTEIN: 50S ribosomal protein L4, chloroplastic [K02926]
  110025234: 50S ribosomal protein L5, chloroplastic [K02931]
  110022234: uncharacterized protein LOC110022234 [K02933]
  110034096: 50S ribosomal protein L6, chloroplastic [K02933]
  110018914: uncharacterized protein LOC110018914 [K02939]
  110025152: 50S ribosomal protein L9, chloroplastic [K02939]
  110024182: 50S ribosomal protein L10, chloroplastic [K02864]
  110024650: 50S ribosomal protein L10, chloroplastic-like [K02864]
  110024479: 54S ribosomal protein L19, mitochondrial [K02867]
  110030313: uncharacterized protein LOC110030313 [K02867]
  110020373: 50S ribosomal protein L12, chloroplastic-like [K02935]
  110028355: uncharacterized protein LOC110028355 [K02935]
  110028956: uncharacterized protein LOC110028956 [K02935]
  110031704: uncharacterized protein LOC110031704 [K02935]
  110033208: uncharacterized protein LOC110033208 [K02935]
  110034974: 50S ribosomal protein L12, chloroplastic-like [K02935]
  110024822: uncharacterized protein LOC110024822 [K02871]
  110031108: 50S ribosomal protein L13, chloroplastic [K02871]
  110026952: 50S ribosomal protein HLP, mitochondrial isoform X1 [K02874]
  rpl14 (12079627): ribosomal protein L14 [K02874]
  110021323: uncharacterized protein LOC110021323 [K02876]
  110031551: 50S ribosomal protein L15, chloroplastic [K02876]
  110027798: 50S ribosomal protein L16, chloroplastic isoform X1 [K02878]
  rpl16 (12079611): ribosomal protein L16 [K02878]
  110026361: uncharacterized protein LOC110026361 [K02879]
  110032369: 50S ribosomal protein L17, chloroplastic [K02879]
  110020890: uncharacterized protein LOC110020890 isoform X1 [K02881]
  110028038: uncharacterized protein LOC110028038 isoform X1 [K02881]
  110031621: 50S ribosomal protein L18, chloroplastic-like isoform X1 [K02881]
  110025454: uncharacterized protein LOC110025454 isoform X1 [K02884]
  110038637: 50S ribosomal protein L19-2, chloroplastic-like [K02884]
  110023825: uncharacterized protein LOC110023825 [K02887]
  rpl20 (12079625): ribosomal protein L20 [K02887]
  110020991: 50S ribosomal protein L21, chloroplastic [K02888]
  110023042: 50S ribosomal protein L21, mitochondrial [K02888]
  110021330: uncharacterized protein LOC110021330 [K02890]
  rpl22 (12079646): ribosomal protein L22 [K02890]
  110021621: uncharacterized protein LOC110021621 [K02892]
  rpl23 (12079662): ribosomal protein L23 [K02892]
  rpl23 (12079683): ribosomal protein L23 [K02892]
  110029220: 50S ribosomal protein L24, chloroplastic [K02895]
  110029693: uncharacterized protein LOC110029693 isoform X1 [K02895]
  110032276: uncharacterized protein LOC110032276 [K02897]
  110037818: uncharacterized protein LOC110037818 [K02897]
  110039012: uncharacterized protein LOC110039012 [K02897]
  110024819: uncharacterized protein LOC110024819 [K02899]
  110035798: 50S ribosomal protein L27, chloroplastic [K02899]
  110037627: 50S ribosomal protein L27, chloroplastic-like [K02899]
  110022626: 54S ribosomal protein L24, mitochondrial [K02902]
  110035578: uncharacterized protein LOC110035578 [K02902]
  110033445: 50S ribosomal protein L29, chloroplastic [K02904]
  110036507: uncharacterized protein LOC110036507 [K02907]
  110027415: 50S ribosomal protein L31, chloroplastic [K02909]
  110029625: uncharacterized protein LOC110029625 [K02911]
  rpl32 (12079663): ribosomal protein L32 [K02911]
  110039389: uncharacterized protein LOC110039389 [K02913]
  rpl33 (12079631): ribosomal protein L33 [K02913]
  110031629: 50S ribosomal protein L34, chloroplastic [K02914]
  110038359: uncharacterized protein LOC110038359 [K02914]
  110023587: 50S ribosomal protein L35, chloroplastic [K02916]
  rpl36 (12079622): ribosomal protein L36 [K02919]
  110018743: 39S ribosomal protein L41-A, mitochondrial-like [K17422]
  110033993: 54S ribosomal protein L51, mitochondrial isoform X1 [K17424]
  110039081: uncharacterized protein LOC110039081 isoform X1 [K17426]
  110027288: 39S ribosomal protein L46, mitochondrial isoform X1 [K17427]
  110031223: 39S ribosomal protein L47, mitochondrial [K17428]
  110032774: uncharacterized protein LOC110032774 isoform X1 [K17434]
  110018732: 54S ribosomal protein L37, mitochondrial [K17435]
  110025549: peptidyl-tRNA hydrolase ICT1, mitochondrial [K15033; EC 3.1.1.29]
  110037038: 50S ribosomal protein 5, chloroplastic [K19034]
  110019057: 50S ribosomal protein 6, chloroplastic [K19035]

This pathway is Ribosome - Phalaenopsis equestris.
KEGG pathway peq03010
Class: Genetic Information Processing > Translation
